Organism: Poriferisphaera corsica KS4, genome GCF_007747445.1 (Planctomycetota); 6 of 6 orthologous groups of one pathway present.

- GdhA, Glutamate dehydrogenase (COG0334; EC 1.4.1.2;EC 1.4.1.4): KS4_RS08860 (WP_145077151.1, 434 aa)
  L-glutamate + NAD(+) + H2O = 2-oxoglutarate + NH4(+) + NADH + H(+); L-glutamate + NADP(+) + H2O = 2-oxoglutarate + NH4(+) + NADPH + H(+)
- GlnA, Glutamine synthetase (COG0174; EC 6.3.1.2): KS4_RS12835 (WP_145078778.1, 470 aa)
  L-glutamate + NH4(+) + ATP = L-glutamine + ADP + phosphate + H(+)
- GltB1, Glutamate synthase domain 1 (COG0067; EC 1.4.1.13): KS4_RS00120 (WP_234698835.1, 1549 aa)
  2 L-glutamate + NADP(+) = L-glutamine + 2-oxoglutarate + NADPH + H(+)
- GltB2, Glutamate synthase domain 2 (COG0069; EC 1.4.1.13): KS4_RS00120 (WP_234698835.1, 1549 aa), KS4_RS10705 (WP_200761168.1, 508 aa)
  2 L-glutamate + NADP(+) = L-glutamine + 2-oxoglutarate + NADPH + H(+)
- GltB3, Glutamate synthase domain 3 (COG0070; EC 1.4.1.13): KS4_RS00120 (WP_234698835.1, 1549 aa)
  2 L-glutamate + NADP(+) = L-glutamine + 2-oxoglutarate + NADPH + H(+)
- GltD, NADPH-dependent glutamate synthase small chain (COG0493; EC 1.4.1.13): KS4_RS00125 (WP_145072832.1, 516 aa)
  2 L-glutamate + NADP(+) = L-glutamine + 2-oxoglutarate + NADPH + H(+)

Pathway or system: Glutamine biosynthesis.
